# Atrazine degradation - Burkholderia lata
KEGG pathway bur00791
Organism: Burkholderia lata (Prokaryotes > Bacteria > Betaproteobacteria > Burkholderia)
Projected from a reference pathway through KEGG orthologs, so not all of it need apply to this organism.
Class: Metabolism > Xenobiotics biodegradation and metabolism

## Reactions
  Urea => CO2. Urea + H2O <=> CO2 + 2 Ammonia (R00131, EC 3.5.1.5). Catalysed by urease subunit alpha: Bcep18194_A4006; urease subunit beta: Bcep18194_A4007; urease subunit gamma: Bcep18194_A4008.
  Urea => Urea-1-carboxylate. ATP + Urea + HCO3- <=> ADP + Orthophosphate + Urea-1-carboxylate (R00774, EC 6.3.4.6). Catalysed by urea/guanidine carboxylase: Bcep18194_A6283.
  Urea => HCO3-. Urea + 2 H2O <=> HCO3- + 2 Ammonia (R13420, EC 3.5.1.5). Catalysed by urease subunit alpha: Bcep18194_A4006; urease subunit beta: Bcep18194_A4007; urease subunit gamma: Bcep18194_A4008.
  ATP + Guanidine + HCO3- <=> ADP + Orthophosphate + Carboxyguanidine (R13626, EC 6.3.4.26). Catalysed by urea/guanidine carboxylase: Bcep18194_A6283.
